Organism: Homo sapiens

Components:
- DGLUCY (D-glutamate cyclase, mitochondrial, UniProt Q7Z3D6)
- NIPSNAP3B (Protein NipSnap homolog 3B, UniProt Q9BS92)

hu.MAP: huMAP3_11554.1
Evidence: machine learning method evidence used in automatic assertion (ECO:0008004)

Complex: Predicted complex DGLUCY-NIPSNAP3B
Complex Portal accession: CPX-12087